Organism: Methylotuvimicrobium buryatense. Proteins placed by automatic annotation (unreviewed entries).

Sub-pathway: iminoaspartate from L-aspartate (oxidase route)
Step 1 of 1: L-aspartate oxidase (EC 1.4.3.16). Genes: EQU24_02875 (A0A4P9UJF2)
  L-aspartate + O2 = iminosuccinate + H2O2 [RHEA:25876]

Sub-pathway: nicotinate D-ribonucleotide from nicotinate
Step 1 of 1: nicotinate phosphoribosyltransferase (EC 6.3.4.21). Genes: EQU24_02315 (A0A4P9UJC1)
  5-phospho-alpha-D-ribose 1-diphosphate + nicotinate + ATP + H2O = nicotinate beta-D-ribonucleotide + ADP + phosphate + diphosphate [RHEA:36163]

Sub-pathway: quinolinate from iminoaspartate
Step 1 of 1: quinolinate synthase (EC 2.5.1.72). Genes: nadA (EQU24_09755, A0A4P9US13)
  iminosuccinate + dihydroxyacetone phosphate = quinolinate + phosphate + 2 H2O + H(+) [RHEA:25888]

Sub-pathway: nicotinate D-ribonucleotide from quinolinate
Step 1 of 1: nicotinate-nucleotide diphosphorylase (carboxylating) (EC 2.4.2.19). Genes: nadC (EQU24_19060, A0A4P9UTY5)
  nicotinate beta-D-ribonucleotide + CO2 + diphosphate = quinolinate + 5-phospho-alpha-D-ribose 1-diphosphate + 2 H(+) [RHEA:12733]

Sub-pathway: deamido-NAD(+) from nicotinate D-ribonucleotide
Step 1 of 1: nicotinate-nucleotide adenylyltransferase (EC 2.7.7.18). Genes: nadD (EQU24_13750, A0A4P9UP80)
  nicotinate beta-D-ribonucleotide + ATP + H(+) = deamido-NAD(+) + diphosphate [RHEA:22860]

Sub-pathway: NAD(+) from deamido-NAD(+) (L-Gln route)
Step 1 of 1: NAD(+) synthase (glutamine-hydrolyzing) (EC 6.3.5.1). Genes: nadE (EQU24_07275, A0A4P9ULD4)
  deamido-NAD(+) + L-glutamine + ATP + H2O = L-glutamate + AMP + diphosphate + NAD(+) + H(+) [RHEA:24384]

Pathway: NAD(+) biosynthesis (cofactor biosynthesis) in Methylotuvimicrobium buryatense.
